EMBL GEMs Brevibacterium linens SMQ 1335: Cysteine Metabolism
Organism: Brevibacterium linens SMQ 1335
10 reactions and 16 genes.
The model file names no subsystems; reactions are grouped by the subsystem or pathway that their identifiers have in BiGG, VMH, KEGG or MetaCyc, so a group may be only a fragment of its pathway.

- Cys-Gly + H2O => L-Cysteine + Glycine in the cytosol. Alanyl aminopeptidase (cys-gly) (EC 3.4.13.18), encoded by WP_009884996.1 or WP_069600142.1 or WP_083248721.1.
- L-Cysteine + H2O => Hydrogen sulfide + Ammonium + Pyruvate in the cytosol. Cysteine Desulfhydrase (EC 4.4.1.8), encoded by WP_009882390.1 or WP_069599156.1 or WP_069600830.1.
- O-Acetyl-L-serine + Hydrogen sulfide => Acetate + L-Cysteine + H+ in the cytosol. Cysteine synthase (EC 2.5.1.65), encoded by WP_069599221.1 or WP_069600501.1.
- L-Cysteine => L-Alanine + Sulfur in the cytosol. Cysteine desulfurase, encoded by WP_009884996.1.
- ATP + GTP + H2O + Sulfate => Adenosine 5'-phosphosulfate + GDP + Phosphate + Diphosphate in the cytosol. Sulfate adenyltransferase (EC 2.7.7.4), encoded by WP_009883570.1 or (WP_069599758.1 and WP_069599759.1).
- Adenosine 5'-phosphosulfate + ATP => ADP + H+ + 3'-Phosphoadenylyl sulfate in the cytosol. Adenylyl-sulfate kinase (EC 2.7.1.25), encoded by WP_009881715.1 or (WP_069599758.1 and WP_069599759.1).
- 3'-Phosphoadenylyl sulfate + Reduced thioredoxin => 2 H+ + Adenosine 3',5'-bisphosphate + Sulfite + Oxidized thioredoxin in the cytosol. Phosphoadenylyl-sulfate reductase (thioredoxin) (EC 1.8.4.8), encoded by WP_069599757.1 or WP_069600176.1.
- H2O + Adenosine 3',5'-bisphosphate => AMP + Phosphate in the cytosol. 3',5'-bisphosphate nucleotidase (EC 3.1.3.7), no gene assigned.
- Acetyl-CoA + L-Serine <=> O-Acetyl-L-serine + CoA in the cytosol. Serine O-acetyltransferase (EC 2.3.1.30), encoded by WP_069601390.1.
- O-Acetyl-L-serine + Thiosulfate => Acetate + S-Sulfo-L-cysteine in the cytosol. O-acetyl-L-serine sulfhydrylase (EC 2.5.1.47), encoded by WP_069600046.1.